# Pseudomonas chlororaphis subsp. aurantiaca M71

Carbohydrate-active enzymes of this genome, by CAZy family (locus or protein name [GenBank protein]).
Taxonomy ID: 86192
Lineage: cellular organisms; Bacteria; Pseudomonadati; Pseudomonadota; Gammaproteobacteria; Pseudomonadales; Pseudomonadaceae; Pseudomonas; Pseudomonas chlororaphis group; Pseudomonas chlororaphis
Glycoside Hydrolases (GH) in 37 proteins; GlycosylTransferases (GT) in 50 proteins; Polysaccharide Lyases (PL) in 2 proteins; Carbohydrate Esterases (CE) in 4 proteins; Auxiliary Activitys (AA) in 3 proteins; Carbohydrate-Binding Modules (CBM) in 10 proteins

GH3 (2): C4K19_2052 [AZD53849.1]; C4K19_1453 [AZD53257.1]
GH13 (4): C4K19_5002 [AZD56766.1]; C4K19_2886 [AZD54673.1]; C4K19_2885 [AZD54672.1]; C4K19_2893 [AZD54680.1]
GH15 (1): C4K19_4214 [AZD55992.1]
GH17 (1): C4K19_1791 [AZD53593.1]
GH17+GT2 (1): C4K19_1249 [AZD53055.1]
GH18 (1): C4K19_3362 [AZD55149.1]
GH18+CBM12 (1): C4K19_2146 [AZD53934.1]
GH19 (2): C4K19_1333 [AZD53139.1]; C4K19_3522 [AZD55308.1]
GH23 (3): C4K19_1160 [AZD52966.1]; C4K19_2038 [AZD53835.1]; C4K19_4399 [AZD56172.1]
GH23+CBM50+CBM50 (1): C4K19_2766 [AZD54553.1]
GH24 (1): C4K19_0393 [AZD52211.1]
GH39 (1): C4K19_5355 [AZD57111.1]
GH50 (1): C4K19_1386 [AZD53190.1]
GH68 (1): C4K19_5061 [AZD56824.1]
GH73 (1): C4K19_1689 [AZD53491.1]
GH77 (1): C4K19_2894 [AZD54681.1]
GH102 (1): C4K19_5821 [AZD57563.1]
GH103 (2): C4K19_5496 [AZD57248.1]; C4K19_5503 [AZD57255.1]
GH186 (2): C4K19_0489 [AZD52305.1]; C4K19_1199 [AZD53005.1]
GHnc (5): C4K19_3020 [AZD54807.1]; C4K19_0265 [AZD52083.1]; C4K19_3823 [AZD55607.1]; C4K19_1888 [AZD53686.1]; C4K19_5502 [AZD57254.1]
GT2 (11): C4K19_4975 [AZD56739.1]; C4K19_5351 [AZD57107.1]; C4K19_1118 [AZD52924.1]; C4K19_0490 [AZD52306.1]; C4K19_4432 [AZD56205.1]; C4K19_3058 [AZD54845.1]; C4K19_0554 [AZD52370.1]; C4K19_3009 [AZD54796.1]; C4K19_4028 [AZD55811.1]; C4K19_0192 [AZD52011.1]; C4K19_3008 [AZD54795.1]
GT2+GT2 (2): C4K19_1692 [AZD53494.1]; C4K19_1700 [AZD53502.1]
GT4 (15): C4K19_4850 [AZD56614.1]; C4K19_5357 [AZD57113.1]; C4K19_6227 [AZD57969.1]; C4K19_6235 [AZD57977.1]; C4K19_5354 [AZD57110.1]; C4K19_6234 [AZD57976.1]; C4K19_6228 [AZD57970.1]; C4K19_5356 [AZD57112.1]; C4K19_6236 [AZD57978.1]; C4K19_0584 [AZD52400.1]; C4K19_4428 [AZD56201.1]; C4K19_0595 [AZD52411.1]; C4K19_0590 [AZD52406.1]; C4K19_3012 [AZD54799.1]; C4K19_1039 [AZD52845.1]
GT5 (1): C4K19_2896 [AZD54683.1]
GT9 (2): C4K19_0583 [AZD52399.1]; C4K19_0582 [AZD52398.1]
GT19 (1): C4K19_1272 [AZD53078.1]
GT28 (1): C4K19_5111 [AZD56874.1]
GT30 (1): C4K19_0608 [AZD52424.1]
GT35 (1): C4K19_0466 [AZD52282.1]
GT51 (4): C4K19_5312 [AZD57068.1]; C4K19_5884 [AZD57626.1]; C4K19_0521 [AZD52337.1]; C4K19_0754 [AZD52568.1]
GT73 (1): C4K19_5702 (fragment) [AZD57444.1]
GT83 (1): C4K19_3055 [AZD54842.1]
GT104 (1): C4K19_4377 [AZD56150.1]
GT119 (2): C4K19_5112 [AZD56875.1]; C4K19_5504 [AZD57256.1]
GT121 (2): C4K19_0597 [AZD52413.1]; C4K19_3011 [AZD54798.1]
GTnc (3): C4K19_3390 [AZD55177.1]; C4K19_0593 [AZD52409.1]; C4K19_1703 [AZD53505.1]
PL5 (1): C4K19_1112 [AZD52918.1]
PL7 (1): C4K19_5809 [AZD57551.1]
CE4 (1): C4K19_4503 [AZD56276.1]
CE4+GH153 (1): C4K19_0191 [AZD52010.1]
CE9 (1): C4K19_1166 [AZD52972.1]
CE11 (1): C4K19_5105 [AZD56868.1]
AA10 (2): C4K19_2145 [AZD53933.1]; C4K19_3363 [AZD55150.1]
AA10+CBM73 (1): C4K19_5211 [AZD56973.1]
CBM48+GH13 (3): C4K19_2891 [AZD54678.1]; C4K19_2895 [AZD54682.1]; C4K19_2887 [AZD54674.1]
CBM50 (4): C4K19_0322 [AZD52140.1]; C4K19_0022 [AZD51847.1]; C4K19_1290 [AZD53096.1]; C4K19_0636 [AZD52452.1]